AGORA2 Enterococcus faecium ERR2221216: Purine catabolism
Organism: Enterococcus faecium ERR2221216
7 reactions and 6 genes.

- 5-amino-1-(5-phospho-D-ribosyl)imidazole-4-carboxylate + H+ -> 5-amino-1-(5-phospho-D-ribosyl)imidazole + CO2 in the cytosol. 5aizc decarboxylase (EC 4.1.1.21), encoded by (ERR2221216.contigs.RAST.CDS.2543 and ERR2221216.contigs.RAST.CDS.2542) or ERR2221216.contigs.RAST.CDS.2542 or ERR2221216.contigs.RAST.CDS.2543.
- 2-deoxyadenosine + phosphate <-> 2-Deoxy-D-ribose 1-phosphate + Adenine in the cytosol. Purine-Nucleoside Phosphorylase (Deoxyadenosine) (EC 2.4.2.1), encoded by ERR2221216.contigs.RAST.CDS.1703 or ERR2221216.contigs.RAST.CDS.1702.
- Deoxyguanosine + phosphate <-> 2-Deoxy-D-ribose 1-phosphate + Guanine in the cytosol. Purine-Nucleoside Phosphorylase (Deoxyguanosine) (EC 2.4.2.1, 2.4.2.4), encoded by ERR2221216.contigs.RAST.CDS.1702 or ERR2221216.contigs.RAST.CDS.1703.
- Deoxyinosine + phosphate <-> 2-Deoxy-D-ribose 1-phosphate + Hypoxanthine in the cytosol. Purine-Nucleoside Phosphorylase (Deoxyinosine) (EC 2.4.2.1, 2.4.2.4), encoded by ERR2221216.contigs.RAST.CDS.1702 or ERR2221216.contigs.RAST.CDS.1703.
- Inosine + phosphate <-> Hypoxanthine + alpha-D-Ribose 1-phosphate in the cytosol. Purine-Nucleoside Phosphorylase (Inosine) (EC 2.4.2.1, 2.4.2.15), encoded by ERR2221216.contigs.RAST.CDS.1702 or ERR2221216.contigs.RAST.CDS.1703.
- Guanosine + phosphate <-> Guanine + alpha-D-Ribose 1-phosphate in the cytosol. Purine-Nucleoside Phosphorylase (Guanosine) (EC 2.4.2.1, 2.4.2.15), encoded by ERR2221216.contigs.RAST.CDS.1703 or ERR2221216.contigs.RAST.CDS.1702.
- 5-Phospho-alpha-D-ribose 1-diphosphate + Xanthine -> Diphosphate + Xanthosine 5-phosphate in the cytosol. xanthine phosphoribosyltransferase (EC 2.4.2.22, 2.4.2.8), encoded by ERR2221216.contigs.RAST.CDS.2101 or ERR2221216.contigs.RAST.CDS.2545.